Organism: Hordeum vulgare subsp. vulgare
Source: BarleyCyc enzyme list, placed on PMN pathways by enzyme name (computationally predicted pathway/genome database)

Reactions in order:
1. pelargonidin-3-O-β-D-glucoside + UDP-α-D-glucose => pelargonidin-3,5-di-O-β-D-glucoside + UDP (EC 2.4.1)
   no enzyme is linked to this step in the database
2. pelargonidin-3-O-β-D-glucoside + (E)-caffeoyl-CoA => pelargonidin 3-O-β-D-caffeoylglucoside + pelargonidin 3-O-β-D-caffeoylglucoside + coenzyme A (EC 2.3.1)
   enzyme: pelargonidin 3-O-glucoside 6''-O-caffeoyltransferase, encoded by HORVU.MOREX.r3.7HG0642610
3. UDP-α-D-glucose + pelargonidin 3-O-β-D-caffeoylglucoside => bisdemalonylsalvianin + UDP (EC 2.4.1)
   no enzyme is linked to this step in the database
4. pelargonidin-3,5-di-O-β-D-glucoside + (E)-caffeoyl-CoA => bisdemalonylsalvianin + coenzyme A (EC 2.3.1)
   enzyme: caffeoyl-CoA:pelargonidin-3,5-diglucoside-6''-O-acyltransferase, encoded by HORVU.MOREX.r3.7HG0642610
   follows step 1
5. bisdemalonylsalvianin + malonyl-CoA => coenzyme A + monodemalonylsalvianin (EC 2.3.1.172)
   no enzyme is linked to this step in the database
   follows step 3
6. monodemalonylsalvianin + malonyl-CoA => salvianin + coenzyme A (EC 2.3.1.214)
   no enzyme is linked to this step in the database

Genes (1): HORVU.MOREX.r3.7HG0642610

This is the pathway salvianin biosynthesis

Identifier: PWY-5268
Pathway class: Anthocyanin Biosynthesis
Part of: superpathway of anthocyanin biosynthesis (from pelargonidin 3-O-glucoside)
Linked pathways: pelargonidin-3-O-β-D-glucoside -> anthocyanin biosynthesis
Evidence in the reference record: computational

Summary (from the reference record of this pathway):
General background: Polyacylated anthocyanins are widespread among flowering plants as exemplified by salvianin (this pathway) and malonylshisonin (shisonin biosynthesis) found in Labiatae and cyanidin 3-O-(3'',6''-O-dimalonyl-β-glucopyranoside) detected in the Asteraceae. Salvianin, the predominant anthocyanin causing the scarlet flower coloration of Salvia splendens has two malonyl groups linked to the 4" and 6"-hydroxyl groups of the 5-glucosyl moiety [PMID 11809447]. Its biosynthesis represents a species-specific variety of the decoration of pelargonin (compare pelargonidin conjugates biosynthesis) that involves glucosylation and aromatic and aliphatic acylation to increase stability, solubility and color variation of the chromophoric anthocyanins [PMID 10066805] [PMID 10845463]. The varying flower coloration of Salvia has been investigated and found to be dependent on the distribution of anthocyanins, more precisely the backbone compounds that formed those anthocyanins. Red to pink-coloured flowers contained pelargonidin derived anthocyanins whereas blue and violet flowers were composed of delphinidin and cyanidin building blocks, respectively [PMID 11809447]. About the pathway: Pelargonidin 3-O-β-D-glucoside represents the starting compound that is stepwise converted into bisdemalonylsalvianin, the precursor for the aliphatic acylation with malonyl-CoA. Those reactions involve 5-O-glucosylation [PMID 10066805] and 3-aromatic acylation with caffeic acid [PMID 10845463] which may proceed via two parallel pathway branches. The exact metabolic succession is not known and possibly will depend on the species involved. Bisdemalonylsalvianin is further malonylated twice on its 5-O-glucosidic moiety which is carried out by two different regio-specific malonyltransferases [PMID 11598135] [PMID 15165190]. Both acyltransferases belong to the BAHD group [PMID 16616872] that constitutes a large family of acyl CoA-utilizing enzymes of high catalytic versatility which often includes numerous homologs of unknown biochemical functions [PMID 10712525]. Although acetyltransferases show low similarities with each other they possess highly conserved sequences indicating the evolvement from a common ancestral gene [PMID 9681034]. The reaction mechanism of the first enzyme, i.e. malonyl-CoA: anthocyanin 5-O-glucoside-6'''-O-malonyltransferase (Ss5MaT1) producing monodemalonylsalvianin has been studied in detail revealing a ternary complex mechanism where both substrates and the enzyme must form a complex before catalysis can take place [PMID 12578391]. The second malonylation forming salvianin is catalyzed by malonyl CoA: anthocyanin 5-O-glucoside-4'''-O-malonyltransferase (Ss5MaT2), an enzyme that despite its close substrate similarity evolved from a different branch of the BAHD family [PMID 15165190]. This enzyme is more related to acetyl-CoA:benzylalcohol acetyltransferase (BEAT) and thus differs from Ss5MaT1 associated with the anthocyanin acyltransferase (AAT) family.
